# Secondary metabolism > terpenoids > carotenoid biosynthesis > carotenes > zeta-carotene desaturase (ZDS)

Organism: Oryza alta
Source: MapMan bin assignment (PLAZA 5.0)

Genes assigned to this bin (2):
- GWHGAZTO090191
- GWHGAZTO042488

Identifier: 9.1.6.1.4
Parent bin: Secondary metabolism > terpenoids > carotenoid biosynthesis > carotenes
